Pathway: Biosynthesis of various plant secondary metabolites - Paraburkholderia fungorum
KEGG pathway bfn00999
Organism: Paraburkholderia fungorum (Prokaryotes > Bacteria > Betaproteobacteria > Paraburkholderia)
The steps and any description are KEGG's general ones. This genome's genes are matched to them by orthology.
Class: Metabolism > Biosynthesis of other secondary metabolites

[Reactions]
* L-Methionine => S-Adenosyl-L-methionine. Orthophosphate + Diphosphate + S-Adenosyl-L-methionine <=> ATP + L-Methionine + H2O (R00177, EC 2.5.1.6). Catalysed by S-adenosylmethionine synthetase: metK (OI25_1344), mat (OI25_7550).
* cis-beta-D-Glucosyl-2-hydroxycinnamate => cis-2-Hydroxycinnamate. cis-beta-D-Glucosyl-2-hydroxycinnamate + H2O <=> cis-2-Hydroxycinnamate + D-Glucose (R04998, EC 3.2.1.21). Catalysed by beta-glucosidase: OI25_4501.
* 3-Dehydroshikimate => 3,5-Dehydroshikimate. 3-Dehydroshikimate + NADP+ <=> 3,5-Dehydroshikimate + NADPH + H+ (R12885, EC 1.1.1.25). Catalysed by shikimate dehydrogenase: aroE (OI25_1999), aroE (OI25_6002), aroE (OI25_6762).
